Organism: Phaeobacter gallaeciensis. Proteins placed by automatic annotation (unreviewed entries).

Sub-pathway: S-adenosyl-L-methionine from L-methionine
Step 1 of 1: methionine adenosyltransferase (EC 2.5.1.6). Genes: metK (JL2886_02627, A0A1B0ZTN1)
  L-methionine + ATP + H2O = S-adenosyl-L-methionine + phosphate + diphosphate [RHEA:21080]

Pathway: S-adenosyl-L-methionine biosynthesis (amino-acid biosynthesis) in Phaeobacter gallaeciensis.
